Protein modification > glycosylation > O-linked glycosylation > serine/threonine O-linked glycosylation
Lotus japonicus, MapMan bin assignment (MapMan store resource 543)

Identifier: 18.1.2.2
Parent bin: Protein modification > glycosylation > O-linked glycosylation
Child terms with annotated genes: Protein modification > glycosylation > O-linked glycosylation > serine/threonine O-linked glycosylation > O-fucosyltransferase (SPY) (1); Protein modification > glycosylation > O-linked glycosylation > serine/threonine O-linked glycosylation > N-acetylglucosamine transferase (SEC) (1); Protein modification > glycosylation > O-linked glycosylation > serine/threonine O-linked glycosylation > O-fucosyltransferase (OFT1) (3); Protein modification > glycosylation > O-linked glycosylation > serine/threonine O-linked glycosylation > serine alpha-1,3-galactosyltransferase (SGT1) (2)

Protein modification > glycosylation > O-linked glycosylation > serine/threonine O-linked glycosylation > O-fucosyltransferase (SPY) (1):
lotjagi5g1v0099700

Protein modification > glycosylation > O-linked glycosylation > serine/threonine O-linked glycosylation > N-acetylglucosamine transferase (SEC) (1):
lotjagi5g1v0205100

Protein modification > glycosylation > O-linked glycosylation > serine/threonine O-linked glycosylation > O-fucosyltransferase (OFT1) (3):
- lotjagi4g1v0085400
- lotjagi6g1v0273200_lc
- lotjagi6g1v0276100

Protein modification > glycosylation > O-linked glycosylation > serine/threonine O-linked glycosylation > serine alpha-1,3-galactosyltransferase (SGT1) (2):
- lotjagi2g1v0082400
- lotjagi1g1v0617000
